# Lysine degradation - Branchiostoma belcheri (Belcher's lancelet)
KEGG pathway bbel00310
Organism: Branchiostoma belcheri (Belcher's lancelet) (Eukaryotes > Animals > other Chordates > Cephalochordates)
Genes are placed on KEGG's reference pathway by orthology. The organism may not use every step.
Class: Metabolism > Amino acid metabolism

## Lysine degradation, lysine => saccharopine => acetoacetyl-CoA (module M00032, complete in this genome)
Step 1: L-Lysine => N6-(L-1,3-Dicarboxypropyl)-L-lysine. N6-(L-1,3-Dicarboxypropyl)-L-lysine + NADP+ + H2O <=> L-Lysine + 2-Oxoglutarate + NADPH + H+ (R00716, EC 1.5.1.8). Catalysed by alpha-aminoadipic semialdehyde synthase: 109477241, 109477755.
Step 2: N6-(L-1,3-Dicarboxypropyl)-L-lysine <=> L-2-Aminoadipate 6-semialdehyde. N6-(L-1,3-Dicarboxypropyl)-L-lysine + NAD+ + H2O <=> L-Glutamate + L-2-Aminoadipate 6-semialdehyde + NADH + H+ (R02313, EC 1.5.1.9). Catalysed by alpha-aminoadipic semialdehyde synthase: 109477241, 109477755.
Step 3: L-2-Aminoadipate 6-semialdehyde => L-2-Aminoadipate. L-2-Aminoadipate 6-semialdehyde + NAD+ + H2O <=> L-2-Aminoadipate + NADH + H+ (R03102, EC 1.2.1.31). Catalysed by aldehyde dehydrogenase family 7 member A1: 109476845. Alternatively: L-2-Aminoadipate 6-semialdehyde + NADP+ + H2O <=> L-2-Aminoadipate + NADPH + H+ (R03103, EC 1.2.1.31). Catalysed by aldehyde dehydrogenase family 7 member A1: 109476845.
Step 4: L-2-Aminoadipate <=> 2-Oxoadipate. L-2-Aminoadipate + 2-Oxoglutarate <=> 2-Oxoadipate + L-Glutamate (R01939, EC 2.6.1.39). Catalysed by kynurenine/2-aminoadipate aminotransferase: 109467981, 109467993, 109476420.
Step 5: 2-Oxoadipate + Enzyme N6-(lipoyl)lysine => [Dihydrolipoyllysine-residue succinyltransferase] S-glutaryldihydrolipoyllysine. 2-Oxoadipate + Enzyme N6-(lipoyl)lysine <=> [Dihydrolipoyllysine-residue succinyltransferase] S-glutaryldihydrolipoyllysine + CO2 (R01940, EC 1.2.4.-). Catalysed by 2-oxoadipate dehydrogenase E1 component: 109472245. Alternatively: 2-Oxoadipate + Thiamin diphosphate <=> 4-Carboxy-1-hydroxybutyryl-ThPP + CO2 (R13166, EC 1.2.4.-). Catalysed by 2-oxoadipate dehydrogenase E1 component: 109472245. Then: 4-Carboxy-1-hydroxybutyryl-ThPP + Enzyme N6-(lipoyl)lysine <=> [Dihydrolipoyllysine-residue succinyltransferase] S-glutaryldihydrolipoyllysine + Thiamin diphosphate (R13167, EC 1.2.4.-). Catalysed by 2-oxoadipate dehydrogenase E1 component: 109472245.
Step 6: [Dihydrolipoyllysine-residue succinyltransferase] S-glutaryldihydrolipoyllysine => Glutaryl-CoA. Glutaryl-CoA + Enzyme N6-(dihydrolipoyl)lysine <=> CoA + [Dihydrolipoyllysine-residue succinyltransferase] S-glutaryldihydrolipoyllysine (R02571, EC 2.3.1.61). Catalysed by 2-oxoglutarate dehydrogenase E2 component (dihydrolipoamide succinyltransferase): 109472242.
* Alternative to steps 5-6: 2-Oxoadipate => Glutaryl-CoA. 2-Oxoadipate + CoA + NAD+ <=> Glutaryl-CoA + CO2 + NADH + H+ (R01933, EC 1.2.1.-). Catalysed by dihydrolipoyl dehydrogenase: 109486523; 2-oxoglutarate dehydrogenase E2 component (dihydrolipoamide succinyltransferase): 109472242; 2-oxoadipate dehydrogenase E1 component: 109472245.
Step 7: New starting compound: Enzyme N6-(dihydrolipoyl)lysine => Enzyme N6-(lipoyl)lysine. Enzyme N6-(dihydrolipoyl)lysine + NAD+ <=> Enzyme N6-(lipoyl)lysine + NADH + H+ (R07618, EC 1.8.1.4). Catalysed by dihydrolipoyl dehydrogenase: 109486523.
Step 8: From the product of step 6: Glutaryl-CoA => Crotonoyl-CoA. Glutaryl-CoA + Electron-transferring flavoprotein <=> Crotonoyl-CoA + Reduced electron-transferring flavoprotein + CO2 (R02488, EC 1.3.8.6). Catalysed by glutaryl-CoA dehydrogenase: 109486135.
Step 9: Crotonoyl-CoA => (S)-3-Hydroxybutanoyl-CoA. (S)-3-Hydroxybutanoyl-CoA <=> Crotonoyl-CoA + H2O (R03026, EC 4.2.1.17). Catalysed by enoyl-CoA hydratase: 109464975; enoyl-CoA hydratase / 3-hydroxyacyl-CoA dehydrogenase / 3,2-trans-enoyl-CoA isomerase: 109480267, 109465671; enoyl-CoA hydratase / long-chain 3-hydroxyacyl-CoA dehydrogenase: 109480946.
Step 10: (S)-3-Hydroxybutanoyl-CoA <=> Acetoacetyl-CoA. (S)-3-Hydroxybutanoyl-CoA + NAD+ <=> Acetoacetyl-CoA + NADH + H+ (R01975, EC 1.1.1.35). Catalysed by 3-hydroxyacyl-CoA dehydrogenase: 109474151; enoyl-CoA hydratase / 3-hydroxyacyl-CoA dehydrogenase / 3,2-trans-enoyl-CoA isomerase: 109480267, 109465671.

## Further reactions
* Acetoacetyl-CoA => Acetyl-CoA. 2 Acetyl-CoA <=> CoA + Acetoacetyl-CoA (R00238, EC 2.3.1.9). Catalysed by acetyl-CoA C-acetyltransferase: 109469266, 109481137.
* L-Pipecolate => (S)-2,3,4,5-Tetrahydropyridine-2-carboxylate. L-Pipecolate + Oxygen <=> (S)-2,3,4,5-Tetrahydropyridine-2-carboxylate + Hydrogen peroxide (R02204, EC 1.5.3.7). Catalysed by sarcosine oxidase / L-pipecolate oxidase: 109462941, 109462949, 109462960, 109487165, 109484557.
* Protein lysine => Procollagen 5-hydroxy-L-lysine. Protein lysine + 2-Oxoglutarate + Oxygen <=> Procollagen 5-hydroxy-L-lysine + Succinate + CO2 (R03376, EC 1.14.11.4). Catalysed by lysyl hydroxylase/galactosyltransferase/glucosyltransferase: 109469521.
* Procollagen 5-hydroxy-L-lysine => 5-(D-Galactosyloxy)-L-lysine-procollagen. UDP-alpha-D-galactose + Procollagen 5-hydroxy-L-lysine <=> UDP + 5-(D-Galactosyloxy)-L-lysine-procollagen (R03380, EC 2.4.1.50). Catalysed by collagen beta-1,O-galactosyltransferase: 109466023; lysyl hydroxylase/galactosyltransferase/glucosyltransferase: 109469521.
* L-Hydroxylysine => 5-Phosphooxy-L-lysine. GTP + L-Hydroxylysine <=> GDP + 5-Phosphooxy-L-lysine (R03378, EC 2.7.1.81). Catalysed by hydroxylysine kinase: 109485117, 109469870, 109478825.
* Protein lysine => Protein N6-methyl-L-lysine. Protein lysine + S-Adenosyl-L-methionine <=> Protein N6-methyl-L-lysine + S-Adenosyl-L-homocysteine (R03875, EC 2.1.1.354, 2.1.1.355, 2.1.1.356, 2.1.1.357, 2.1.1.359, 2.1.1.360, 2.1.1.361, 2.1.1.364, 2.1.1.367, 2.1.1.60). Catalysed by [histone H3]-lysine9 N-methyltransferase (ecotropic virus integration site 1 protein): 109479987; [histone H3]-lysine4 N-trimethyltransferase ASH1L: 109466021; [histone H3]-lysine4 N-trimethyltransferase MLL3: 109475822; [histone H3]-lysine4 N-trimethyltransferase MLL5: 109477326; [histone H3]-lysine9 N-trimethyltransferase SUV39H: 109477354; [histone H3]-lysine9 N-trimethyltransferase EHMT: 109484711; [histone H3]-lysine4 N-trimethyltransferase SETD1: 109468911; [histone H3]-lysine36 N-trimethyltransferase: 109461664; [histone H3]-lysine36 N-dimethyltransferase NSD2: 109478613; [histone H3]-lysine4/36 N-trimethyltransferase SMYD: 109487009, 109473410, 109473489, 109473517, 109482668; [histone H3]-lysine79 N-trimethyltransferase: 109486044; [histone H4]-lysine20 N-methyltransferase SETD8: 109484669, 109476176; [histone H3]-lysine27 N-trimethyltransferase EZH2: 109467729; [histone H3]-lysine4 N-methyltransferase: 109465143; [histone H3]-lysine9 N-trimethyltransferase PRDM2: 109480000; [histone H3]-lysine36 N-dimethyltransferase SETMAR: 109476894, 109470348; calmodulin-lysine N-methyltransferase: 109488196; [histone H4]-lysine20 N-methyltransferase PRDM6: 109463004; [histone H3]-lysine4 N-trimethyltransferase PRDM7/9: 109485430, 109486894, 109468430, 109484342.
* Protein N6-methyl-L-lysine => Protein N6,N6-dimethyl-L-lysine. S-Adenosyl-L-methionine + Protein N6-methyl-L-lysine <=> S-Adenosyl-L-homocysteine + Protein N6,N6-dimethyl-L-lysine (R04866, EC 2.1.1.354, 2.1.1.355, 2.1.1.356, 2.1.1.357, 2.1.1.359, 2.1.1.360, 2.1.1.362, 2.1.1.60). Catalysed by [histone H3]-lysine4 N-trimethyltransferase ASH1L: 109466021; [histone H3]-lysine4 N-trimethyltransferase MLL3: 109475822; [histone H3]-lysine4 N-trimethyltransferase MLL5: 109477326; [histone H3]-lysine9 N-trimethyltransferase SUV39H: 109477354; [histone H3]-lysine9 N-trimethyltransferase EHMT: 109484711; [histone H3]-lysine4 N-trimethyltransferase SETD1: 109468911; [histone H3]-lysine36 N-trimethyltransferase: 109461664; [histone H3]-lysine36 N-dimethyltransferase NSD2: 109478613; [histone H3]-lysine4/36 N-trimethyltransferase SMYD: 109487009, 109473410, 109473489, 109473517, 109482668; [histone H3]-lysine79 N-trimethyltransferase: 109486044; [histone H4]-N-methyl-L-lysine20 N-methyltransferase: 109482963; [histone H3]-lysine27 N-trimethyltransferase EZH2: 109467729; [histone H3]-lysine9 N-trimethyltransferase PRDM2: 109480000; [histone H3]-lysine36 N-dimethyltransferase SETMAR: 109476894, 109470348; calmodulin-lysine N-methyltransferase: 109488196; [histone H3]-lysine4 N-trimethyltransferase PRDM7/9: 109485430, 109486894, 109468430, 109484342.
* Protein N6,N6-dimethyl-L-lysine => Protein N6,N6,N6-trimethyl-L-lysine. S-Adenosyl-L-methionine + Protein N6,N6-dimethyl-L-lysine <=> S-Adenosyl-L-homocysteine + Protein N6,N6,N6-trimethyl-L-lysine (R04867, EC 2.1.1.354, 2.1.1.355, 2.1.1.356, 2.1.1.359, 2.1.1.360, 2.1.1.366, 2.1.1.60). Catalysed by [histone H3]-lysine4 N-trimethyltransferase ASH1L: 109466021; [histone H3]-lysine4 N-trimethyltransferase MLL3: 109475822; [histone H3]-lysine4 N-trimethyltransferase MLL5: 109477326; [histone H3]-lysine9 N-trimethyltransferase SUV39H: 109477354; [histone H3]-lysine9 N-trimethyltransferase EHMT: 109484711; [histone H3]-N6,N6-dimethyl-lysine9 N-methyltransferase: 109475626; [histone H3]-lysine4 N-trimethyltransferase SETD1: 109468911; [histone H3]-lysine36 N-trimethyltransferase: 109461664; [histone H3]-lysine36 N-dimethyltransferase NSD2: 109478613; [histone H3]-lysine4/36 N-trimethyltransferase SMYD: 109487009, 109473410, 109473489, 109473517, 109482668; [histone H3]-lysine79 N-trimethyltransferase: 109486044; [histone H3]-lysine27 N-trimethyltransferase EZH2: 109467729; [histone H3]-lysine9 N-trimethyltransferase PRDM2: 109480000; calmodulin-lysine N-methyltransferase: 109488196; [histone H3]-lysine4 N-trimethyltransferase PRDM7/9: 109485430, 109486894, 109468430, 109484342.
* N6,N6,N6-Trimethyl-L-lysine => (3S)-3-Hydroxy-N6,N6,N6-trimethyl-L-lysine. N6,N6,N6-Trimethyl-L-lysine + 2-Oxoglutarate + Oxygen <=> (3S)-3-Hydroxy-N6,N6,N6-trimethyl-L-lysine + Succinate + CO2 (R03451, EC 1.14.11.8). Catalysed by trimethyllysine dioxygenase: 109477774.
* 4-Trimethylammoniobutanal => 4-Trimethylammoniobutanoate. 4-Trimethylammoniobutanal + NAD+ + H2O <=> 4-Trimethylammoniobutanoate + NADH + H+ (R03283, EC 1.2.1.3, 1.2.1.47). Catalysed by aldehyde dehydrogenase (NAD+): 109463444, 109467600, 109476506; aldehyde dehydrogenase family 9 member A1: 109466188; aldehyde dehydrogenase family 7 member A1: 109476845.
* 4-Trimethylammoniobutanoate => Carnitine. 4-Trimethylammoniobutanoate + 2-Oxoglutarate + Oxygen <=> Carnitine + Succinate + CO2 (R02397, EC 1.14.11.1). Catalysed by gamma-butyrobetaine dioxygenase: 109470077, 109471674, 109464228, 109464368, 109480214, 109465590, 109467348, 109467591, 109475641.

## Compounds on the reference map, across all species
Acetyl-CoA; 2-Oxoglutarate; Glycine; Succinate; L-Lysine; Thiamin diphosphate; Butanoyl-CoA; Acetoacetate; 2-Oxoadipate; Acetoacetyl-CoA; L-Pipecolate; 5-Aminopentanoate; N6-(L-1,3-Dicarboxypropyl)-L-lysine; (S)-2,3,4,5-Tetrahydropyridine-2-carboxylate; Carnitine; Glutarate; Glutaryl-CoA; D-Lysine; Crotonoyl-CoA; L-2-Aminoadipate; 5-Aminopentanamide; (R)-2-Hydroxyglutarate; (3S)-3,6-Diaminohexanoate; (S)-3-Hydroxybutanoyl-CoA; 4-Trimethylammoniobutanal; 4-Trimethylammoniobutanoate; (3S,5S)-3,5-Diaminohexanoate; Procollagen 5-hydroxy-L-lysine; (3S)-3-Hydroxy-N6,N6,N6-trimethyl-L-lysine; Cadaverine; Protein lysine; N6-Acetyl-L-lysine; 5-Acetamidopentanoate; (S)-2-Hydroxyglutarate; 6-Amino-2-oxohexanoate; 5-Oxopentanoate; 5-Phosphooxy-L-lysine; (S)-5-Amino-3-oxohexanoic acid; N6,N6,N6-Trimethyl-L-lysine; D-Lysopine; L-2-Aminoadipate 6-semialdehyde; Delta1-Piperideine-2-carboxylate; 5-(D-Galactosyloxy)-L-lysine-procollagen; (2R,5S)-2,5-Diaminohexanoate; L-3-Aminobutyryl-CoA; Protein N6-methyl-L-lysine; Protein N6,N6-dimethyl-L-lysine; Protein N6,N6,N6-trimethyl-L-lysine; 6-Acetamido-2-oxohexanoate; 2-Amino-5-oxohexanoate; [Dihydrolipoyllysine-residue succinyltransferase] S-glutaryldihydrolipoyllysine; 5-Aminopentanal; Enzyme N6-(lipoyl)lysine; Enzyme N6-(dihydrolipoyl)lysine; L-Hydroxylysine; 4-Carboxy-1-hydroxybutyryl-ThPP

## Modules complete in this genome
* Lysine degradation, lysine => saccharopine => acetoacetyl-CoA (M00032)

## Related pathways
* Citrate cycle (TCA cycle); Lysine biosynthesis; Biotin metabolism
